Organism: Oryza sativa Kitaake
Source: MapMan bin assignment (PLAZA 5.0)

Photoreceptor (2):
OsKitaake02g205700, OsKitaake04g136000

Transcriptional regulator (3):
OsKitaake01g052208, OsKitaake02g080800, OsKitaake06g205700

MapMan bin: External stimuli response > light > UV-B light
Identifier: 26.1.3
Parent bin: External stimuli response > light
Child terms with annotated genes: External stimuli response > light > UV-B light > photoreceptor (UVR8) (2); External stimuli response > light > UV-B light > transcriptional regulator (HY5) (3)
